Path2Models BMID000000141715: Citrate cycle (TCA cycle)
Organism: Caldicellulosiruptor owensensis (strain ATCC 700167 / DSM 13100 / OL)
22 reactions and 31 genes.
The model assigns no subsystems; reactions are grouped by the KEGG pathway of their KEGG reaction, so a group may be only a fragment of its pathway. Arrows are two-way because the pipeline did not curate directions.

reaction | equation | compartment | EC | gene rule | PMID
MNXR30609_i: isocitrate hydro-lyase (cis-aconitate-forming) | H2O + cis-aconitate(3-) ⇌ isocitrate(3-) | intracellular | 4.2.1.3 | Calow_0379 | -
MNXR31728_i: Isocitrate:NAD+ oxidoreductase (decarboxylating) | NAD(+) + isocitrate(3-) ⇌ NADH(2-) + CO(2) + 2-oxoglutarate | intracellular | 1.1.1.286, 1.1.1.41 | Calow_0380 | -
MNXR3972_i: 2-oxoglutarate:ferredoxin oxidoreductase (decarboxylating) | 2 H(+) + CO(2) + 2 reduced ferredoxin + succinyl-CoA(5-) ⇌ CoA + 2 oxidized ferredoxin + 2-oxoglutarate | intracellular | 1.2.7.3 | Calow_0913 or Calow_0914 or Calow_0915 or Calow_0916 or Calow_0564 | -
MNXR59171_i: R00621 | 2 H(+) + 2-oxoglutarate + Thiamine diphosphate ⇌ CO(2) + 3-Carboxy-1-hydroxypropyl-ThPP | intracellular | 1.2.4.2 | Calow_0564 or Calow_0913 or Calow_0914 or Calow_0915 or Calow_0916 | -
MNXR59473_i: R03316 | [Dihydrolipoyllysine-residue succinyltransferase] S-succinyldihydrolipoyllysine + Thiamine diphosphate ⇌ 3-Carboxy-1-hydroxypropyl-ThPP + Enzyme N6-(lipoyl)lysine | intracellular | 1.2.4.2 | Calow_0564 or Calow_0913 or Calow_0914 or Calow_0915 or Calow_0916 | -
MNXR60456_i: enzyme N6-(dihydrolipoyl)lysine:NAD+ oxidoreductase | H(+) + NADH(2-) + Enzyme N6-(lipoyl)lysine ⇌ dihydrolipoylprotein + NAD(+) | intracellular | 1.8.1.4 | Calow_0564 or Calow_0913 or Calow_0914 or Calow_0915 or Calow_0916 or Calow_0565 or Calow_0563 or Calow_0714 or Calow_0715 or Calow_0716 or Calow_0717 or Calow_1450 or Calow_1451 | -
MNXR15075_i: acetyl-CoA:enzyme N6-(dihydrolipoyl)lysine S-acetyltransferase | dihydrolipoylprotein + acetyl-CoA(4-) ⇌ CoA + [Dihydrolipoyllysine-residue acetyltransferase] S-acetyldihydrolipoyllysine | intracellular | 2.3.1.12 | Calow_0563 or Calow_0564 or Calow_0714 or Calow_0715 or Calow_0716 or Calow_0717 or Calow_1450 or Calow_1451 | -
MNXR59470_i: R03270 | H(+) + [Dihydrolipoyllysine-residue acetyltransferase] S-acetyldihydrolipoyllysine + Thiamine diphosphate ⇌ 2-Hydroxyethyl-ThPP + Enzyme N6-(lipoyl)lysine | intracellular | 1.2.4.1 | Calow_0563 or Calow_0564 or Calow_0714 or Calow_0715 or Calow_0716 or Calow_0717 or Calow_1450 or Calow_1451 | -
MNXR59103_i: pyruvate:thiamin diphosphate acetaldehydetransferase (decarboxylating) | H(+) + H(+) + pyruvate + Thiamine diphosphate ⇌ CO(2) + 2-Hydroxyethyl-ThPP | intracellular | 1.2.4.1, 2.2.1.6, 4.1.1.1 | Calow_0356 or Calow_0357 or Calow_0543 or Calow_0563 or Calow_0564 or Calow_0714 or Calow_0715 or Calow_0716 or Calow_0717 or Calow_1450 or Calow_1451 | -
MNXR55831_i: GTP:oxaloacetate carboxy-lyase (adding GTP;phosphoenolpyruvate-forming) | H(+) + oxaloacetate + GTP ⇌ CO(2) + GDP(2-) + phosphoenolpyruvate | intracellular | 4.1.1.32 | Calow_0249 or MetaCyc_GHVV_250_MONOMER | -
MNXR57656_i: ITP:oxaloacetate carboxy-lyase (adding ITP; phosphoenolpyruvate-forming) | H(+) + CO(2) + phosphoenolpyruvate + IDP ⇌ ITP(3-) + oxaloacetate | intracellular | 4.1.1.32, 4.1.1.49 | Calow_0249 | -
MNXR4383_i: ATP:oxaloacetate carboxy-lyase (transphosphorylating;phosphoenolpyruvate-forming) | CO(2) + ADP + phosphoenolpyruvate ⇌ ATP + oxaloacetate | intracellular | 4.1.1.49 | Calow_0249 | -
MNXR4112_i: Pyruvate:carbon-dioxide ligase (ADP-forming) | pyruvate + ATP + bicarbonate ⇌ H(+) + oxaloacetate + ADP + phosphate | intracellular | 6.4.1.1 | Calow_1110 or Calow_1999 | -
MNXR3464_i: (S)-malate:NAD+ oxidoreductase | H(+) + NADH(2-) + oxaloacetate ⇌ NAD(+) + (S)-malate | intracellular | 1.1.1.299, 1.1.1.37, 1.1.1.38 | MetaCyc_GHVV_1671_MONOMER | -
MNXR2338_i: (S)-malate hydro-lyase (fumarate-forming) | H2O + fumarate(2-) ⇌ (S)-malate | intracellular | 4.2.1.2 | Calow_0366 or Calow_2247 or MetaCyc_GHVV_2303_MONOMER | -
MNXR1298_i: acetyl-CoA:oxaloacetate C-acetyltransferase (thioester-hydrolysing) | H2O + acetyl-CoA(4-) + oxaloacetate ⇌ H(+) + CoA + citrate | intracellular | 2.3.3.1, 2.3.3.3, 4.1.3.7 | - | -
MNXR443_i: citrate hydro-lyase (cis-aconitate-forming) | H2O + cis-aconitate(3-) ⇌ citrate | intracellular | 4.2.1.3, 4.2.1.4 | Calow_0379 or MetaCyc_GHVV_385_MONOMER | -
MNXR56605_i: pyruvate:ferredoxin 2-oxidoreductase (CoA-acetylating) | H(+) + CO(2) + reduced ferredoxin + acetyl-CoA(4-) ⇌ CoA + oxidized ferredoxin + pyruvate | intracellular | 1.2.7.-, 1.2.7.1 | Calow_0714 or Calow_0715 or Calow_0716 or Calow_0717 or Calow_1450 or Calow_1451 or Calow_0563 or Calow_0564 or MetaCyc_GHVV_729_MONOMER or MetaCyc_GHVV_730_MONOMER or MetaCyc_GHVV_1486_MONOMER | -
MNXR5404_i: oxalosuccinate carboxy-lyase (2-oxoglutarate-forming) | H(+) + oxalatosuccinate(3-) ⇌ CO(2) + 2-oxoglutarate | intracellular | 1.1.1.41, 1.1.1.42, 4.1.1.- | Calow_0380 | -
MNXR15076_i: succinyl-CoA:enzyme N6-(dihydrolipoyl)lysine S-succinyltransferase | dihydrolipoylprotein + succinyl-CoA(5-) ⇌ CoA + [Dihydrolipoyllysine-residue succinyltransferase] S-succinyldihydrolipoyllysine | intracellular | 2.3.1.61 | Calow_0564 or Calow_0913 or Calow_0914 or Calow_0915 or Calow_0916 | -
MNXR35657_i: Isocitrate:NADP+ oxidoreductase | H(+) + oxalatosuccinate(3-) + NADPH ⇌ NADP(+) + isocitrate(3-) | intracellular | 1.1.1.42 | Calow_0380 | -
MNXR35686_i: Succinate:ubiquinone oxidoreductase | succinate(2-) + Ubiquinone ⇌ Ubiquinol + fumarate(2-) | intracellular | 1.3.5.1 | Calow_1774 | -